Ascorbate and aldarate metabolism in Burkholderia cenocepacia MC0 3
Subsystem of AGORA2 Burkholderia cenocepacia MC0 3, a genome-scale metabolic model of Burkholderia cenocepacia MC0 3, version 2.01. It holds 12 reactions and 27 genes.

1. L-Arabinose:NAD+ 1-oxidoreductase (ANOX), EC 1.1.1.46
   L-arabinose + NAD+ ⇌ L-Arabinono-1,4-lactone + H+ + NADH  (cytosol)
   Genes: BCENMC03_RS23090 or BCENMC03_RS23090
   MetaNetX MNXR14883

2. L-Arabinono-1,4-lactone lactonohydrolase (AB14LACH), EC 3.1.1.15
   L-Arabinono-1,4-lactone + H2O ⇌ L-Arabinonate + H+  (cytosol)
   Genes: BCENMC03_RS23110
   MetaNetX MNXR6260

3. L-Arabinonate hydro-lyase (ARABTH), EC 4.2.1.25
   L-Arabinonate ⇌ 2-Dehydro-3-deoxy-L-pentonate + H2O  (cytosol)
   Genes: BCENMC03_RS23080
   MetaNetX MNXR7632

4. 2-Dehydro-3-deoxy-L-arabinonate hydro-lyase (2DDPENTHL), EC 4.2.1.43
   2-Dehydro-3-deoxy-L-pentonate → 2,5-Dioxopentanoate + H2O  (cytosol)
   Genes: (BCENMC03_RS23085 or BCENMC03_RS22055 or BCENMC03_RS31195) or (BCENMC03_RS18010 or BCENMC03_RS18005 or gmd [WP_011548084.1])
   MetaNetX MNXR7131

5. 2,5-diketo-D-gluconate reductase (NADPH) (DKGR)
   2,5-diketo-D-gluconate + H+ + NADPH ⇌ 5-Dehydro-D-gluconate + NADP+  (cytosol)
   Genes: WP_012338290.1

6. galactarate dehydratase (GALCTD), EC 4.2.1.42
   D-Galactarate → 5-Dehydro-4-deoxy-D-glucarate + H2O  (cytosol)
   Genes: (BCENMC03_RS31545 or BCENMC03_RS24855) or (WP_012336780.1 or WP_012328028.1 or BCENMC03_RS04265 or BCENMC03_RS31270)
   MetaNetX MNXR2498

7. 5-Dehydro-4-deoxy-D-glucarate hydro-lyase (decarboxylating), irreversible (D4DGCDi)
   5-Dehydro-4-deoxy-D-glucarate + H+ → 2,5-Dioxopentanoate + CO2 + H2O  (cytosol)
   Genes: kdgD [WP_011546881.1] or BCENMC03_RS24850

8. 5-dehydro-4-deoxyglucarate aldolase (GLCRAL), EC 4.1.2.20
   5-Dehydro-4-deoxy-D-glucarate → 2-Hydroxy-3-oxopropanoate + Pyruvate  (cytosol)
   Genes: WP_012329433.1 or BCENMC03_RS15855
   MetaNetX MNXR2674

9. 2-dehydro-3-deoxyglucarate aldolase (EC 4.1.2.20) (2DH3DGLCA)
   2-Hydroxy-3-oxopropanoate + Pyruvate ⇌ 2-Dehydro-3-deoxy-D-glucarate  (cytosol)
   Genes: WP_012329433.1 or BCENMC03_RS15855
   MetaNetX MNXR6097

10. glucarate dehydratase (GLCRD), EC 4.2.1.40
   D-glucarate(2-) → 5-Dehydro-4-deoxy-D-glucarate + H2O  (cytosol)
   Genes: (BCENMC03_RS01410 or gudD [WP_011544970.1] or BCENMC03_RS05810 or WP_012327727.1) or WP_012328343.1
   MetaNetX MNXR2675

11. D-glucarate hydro-lyase (GLCRHL), EC 4.2.1.40
   D-glucarate(2-) → 2-Dehydro-3-deoxy-D-glucarate + H2O  (cytosol)
   Genes: (gudD [WP_011544970.1] or BCENMC03_RS01410 or BCENMC03_RS05810 or WP_012327727.1) or WP_012328343.1
   MetaNetX MNXR17798

12. L-Gulono-1,4-lactone lactonohydrolase (LGCN14LACH)
   L-gulono-1,4-lactone + H2O ⇌ L-gulonate + H+  (cytosol)
   Genes: WP_012338467.1 or arfB [WP_006476409.1]

Genes: BCENMC03_RS23085, BCENMC03_RS22055, BCENMC03_RS31195, BCENMC03_RS18010, BCENMC03_RS18005, gmd, WP_012329433.1, BCENMC03_RS15855, BCENMC03_RS23110, BCENMC03_RS23090, BCENMC03_RS23080, kdgD, BCENMC03_RS24850, WP_012338290.1, BCENMC03_RS31545, BCENMC03_RS24855, WP_012336780.1, WP_012328028.1, BCENMC03_RS04265, BCENMC03_RS31270, BCENMC03_RS01410, gudD, BCENMC03_RS05810, WP_012327727.1, WP_012328343.1, WP_012338467.1, arfB